Organism: Halalkaliarchaeum desulfuricum. Proteins placed by automatic annotation (unreviewed entries).

Sub-pathway: thiamine diphosphate from thiamine phosphate
Step 1 of 1: thiamine-phosphate kinase (EC 2.7.4.16). Genes: thiL (AArcSl_1391, A0A343TIV0)
  thiamine phosphate + ATP = thiamine diphosphate + ADP [RHEA:15913]

Not placed at a step:
Member: tRNA uracil 4-sulfurtransferase (EC 2.8.1.4). Genes: thiI (AArcSl_1417, A0A343TIX6)
  [ThiI sulfur-carrier protein]-S-sulfanyl-L-cysteine + a uridine in tRNA + 2 reduced [2Fe-2S]-[ferredoxin] + ATP + H(+) = [ThiI sulfur-carrier protein]-L-cysteine + a 4-thiouridine in tRNA + 2 oxidized [2Fe-2S]-[ferredoxin] + AMP + diphosphate [RHEA:24176]
  [ThiS sulfur-carrier protein]-C-terminal Gly-Gly-AMP + S-sulfanyl-L-cysteinyl-[cysteine desulfurase] + AH2 = [ThiS sulfur-carrier protein]-C-terminal-Gly-aminoethanethioate + L-cysteinyl-[cysteine desulfurase] + A + AMP + 2 H(+) [RHEA:43340]
Member: sulfide-dependent adenosine diphosphate thiazole synthase (EC 2.4.2.59). Genes: thi4 (AArcSl_1355, A0A343TIR4)
  hydrogen sulfide + glycine + NAD(+) = ADP-5-ethyl-4-methylthiazole-2-carboxylate + nicotinamide + 3 H2O + H(+) [RHEA:55704]

Pathway: thiamine diphosphate biosynthesis (cofactor biosynthesis) in Halalkaliarchaeum desulfuricum.
